Type VI secretion system in Haliangium ochraceum DSM 14365

Genome GCF_000024805.1 (Myxococcota); 9 of 25 orthologous groups present.

- TssB, Type VI secretion system sheath component TssB/VipA/Hcp2 (COG3516): HOCH_RS14880 (WP_012828149.1, 336 aa)
- TssC, Type VI secretion system sheath component TssC/VipB (COG3517): HOCH_RS14885 (WP_012828150.1, 504 aa)
- TssE, Type VI secretion system baseplate component TssE (COG3518): HOCH_RS14900 (WP_012828153.1, 129 aa)
- TssF, Type VI secretion system baseplate component TssF/VasA (COG3519): HOCH_RS14915 (WP_012828156.1, 538 aa)
- TssI, Type VI secretion system spike component VgrG/TssI (COG3501): HOCH_RS03295 (WP_012825921.1, 193 aa), HOCH_RS07455 (WP_012826703.1, 235 aa), HOCH_RS17975 (WP_012828765.1, 245 aa), HOCH_RS17980 (WP_012828766.1, 226 aa), HOCH_RS36125 (WP_012828784.1, 247 aa)
- TssK, Type VI secretion system baseplate component TssK/ImpJ/VasE (COG3522): HOCH_RS14895 (WP_012828152.1, 415 aa)
- TssL, Type VI secretion system membrane component TssL/VasF/DotU (COG3455): HOCH_RS14920 (WP_012828157.1, 240 aa)
- Fha1, Type VI secretion system component, contains N-terminal FHA domain (COG3456): HOCH_RS07630 (WP_012826738.1, 158 aa), HOCH_RS13620 (WP_012827917.1, 178 aa), HOCH_RS39380 (WP_012831435.1, 178 aa)
- PAAR, Type VI secretion system tip component, contains N-terminal Pro-Ala-Ala-Arg (PAAR) domain (COG4104): HOCH_RS23635 (WP_012829863.1, 105 aa), HOCH_RS39345 (WP_012831307.1, 124 aa)
Not found in this genome: TssA (COG3515), TssD (COG3157), TssG (COG3520), TssJ (COG3521), TssM (COG3523), TssN (COG6047), TssO (COG6048), TagF (COG3913), TagJ (COG4455), TagO (COG6040), Tai4 (COG6045), Tsi6 (COG6042), Tsi6 (COG6043), TsiV (COG6046), Tae4 (COG6044), VasL (COG6041)
